Organism: Glycine max

Inferred computationally, by protein orthology, from the curated rice pathway; names of forms and residue numbers follow that pathway's proteins.

Steps (the source gives no order):

1. Lipoxygenase
LINA + O2 -> 13-HPOD
Location: cytosol
Where:
  LINA = linoleic acid
  13-HPOD = 13(S)-HPODE

2. O2+linolenate->13-HPOT
ALA + O2 -> 13-HPOT
Location: cytosol
Catalyst: Linoleate 13S-lipoxygenase., linoleate 13S-lipoxygenase activity (EC 1.13.11.12)
Where:
  ALA = alpha-linolenic acid
  13-HPOT = (9Z,11E,13S,15Z)-13-hydroperoxyoctadeca-9,11,15-trienoic acid
  Linoleate 13S-lipoxygenase. = any of Homologues of lipoxygenase protein (LOC_OS03G08220.1), Homologues of lipoxygenase (LOC_OS02G10120.1)
  Homologues of lipoxygenase protein (LOC_OS03G08220.1) = any of LOC100811820, LOC100800065, LOC100791000, LOC100785480, LOC100793614, LOC100810270
  Homologues of lipoxygenase (LOC_OS02G10120.1) = any of LOC100786646, LOC100787202, LOC100797626
Follows, from another pathway: a phosphatidylcholine+H2O->a 1-acyl-2-lyso-glycerophosphocholine+linolenate

Genes (9): LOC100785480, LOC100786646, LOC100787202, LOC100791000, LOC100793614, LOC100797626, LOC100800065, LOC100810270, LOC100811820

Pathway: 13-LOX and 13-HPL pathway
Plant Reactome R-GMA-1119618; GO: lipoxygenase pathway (GO:0019372)

Part of: Secondary metabolism